Dimethylallyl diphosphate biosynthesis in Maylandia zebra

Class: Isoprenoid biosynthesis. Proteins placed by automatic annotation (unreviewed entries).

Sub-pathway: dimethylallyl diphosphate from isopentenyl diphosphate
Step 1 of 1: isopentenyl-diphosphate Delta-isomerase (EC 5.3.3.2). Genes: ENSMZEG00005017046.1 (A0A3P9CL40)
  isopentenyl diphosphate = dimethylallyl diphosphate [RHEA:23284]
